Organism: Brachypodium distachyon
Source: MapMan bin assignment (PLAZA 5.0)

Genes assigned to this bin (1):
- LOC100829429 (origin of replication complex subunit 2)

MapMan bin: Cell cycle organisation > DNA replication > preinitiation > origin recognition complex > component ORC2
Identifier: 13.2.1.1.2
Parent bin: Cell cycle organisation > DNA replication > preinitiation > origin recognition complex
